Organism: Oryza sativa ssp. japonica
Source: MapMan bin assignment (PLAZA 5.0)

Plastidial exonuclease (1):
- LOC4324772 (uncharacterized LOC4324772)

Mitochondrial exonuclease (1):
LOC4332131

MapMan bin: Cell cycle organisation > organellar DNA replication > RNA primer removal
Identifier: 13.5.6
Parent bin: Cell cycle organisation > organellar DNA replication
Child terms with annotated genes: Cell cycle organisation > organellar DNA replication > RNA primer removal > plastidial RNA exonuclease (1); Cell cycle organisation > organellar DNA replication > RNA primer removal > mitochondrial RNA exonuclease (1)
